Peptidoglycan recycling in Marinobacter guineae

Class: Cell wall biogenesis. Proteins placed by automatic annotation (unreviewed entries).

Member: anhydro-N-acetylmuramic acid kinase (EC 2.7.1.170). Genes: anmK (CLH62_08035, A0A2G1VFJ1)
  1,6-anhydro-N-acetyl-beta-muramate + ATP + H2O = N-acetyl-D-muramate 6-phosphate + ADP + H(+) [RHEA:24952]
Member: UDP-N-acetylmuramate L-alanyl-gamma-D-glutamyl-meso-2,6-diaminoheptanedioate ligase (EC 6.3.2.45). Genes: mpl (CLH62_17200, A0A2G1VD05)
  UDP-N-acetyl-alpha-D-muramate + L-alanyl-gamma-D-glutamyl-meso-2,6-diaminopimelate + ATP = UDP-N-acetyl-alpha-D-muramoyl-L-alanyl-gamma-D-glutamyl-meso-2,6-diaminopimelate + ADP + phosphate + H(+) [RHEA:29563]
